Organism: Mus musculus (translated from human by orthology)

Regulation collected from pathway and interaction resources:
Ahcyl1 (S-adenosylhomocysteine hydrolase-like protein 1) inhibits [this gene product] [SIGNOR; PMID 19224921]
Ahcyl2 (S-adenosylhomocysteine hydrolase-like protein 2) inhibits [this gene product] [SIGNOR; PMID 19224921]
Cdk1 (Cyclin-dependent kinase 1) activates [this gene product] [SIGNOR; PMID 34048556]
Fip1l1 (Pre-mRNA 3'-end-processing factor FIP1) activates [this gene product] [SIGNOR; PMID 14749727]
Signalling regulators without a cited paper, each activates [this gene product]: Cstf1, Cstf2, Cstf3, Pabpn1 [Wang]
Phosphorylation at Ser537 by Cdk1 [SIGNOR; PMID 34048556]; Mapk3 [PhosphoSite]; Mapk1 [PhosphoSite]
Phosphorylation at Ser545 by Cdk1 [SIGNOR; PMID 34048556]
Phosphorylation at Ser558 by Cdk1 [SIGNOR; PMID 34048556]
Binding partners, no direction known: Cpsf1 [HINT, Wang; PMID 21102410, 7590244]; Cpsf3 [HPRD, Wang; PMID 8302877]; Rel [CancerCellMap, NetPath, SPIKE, Wang; PMID 14743216, 17145710]; Smad2 [HPRD, SPIKE; PMID 15231748]; Snrpa [HPRD, SPIKE; PMID 10742179, 16189514]

Target: Papola
Identifier: Q61183
Protein name: Poly(A) polymerase alpha